A KEGG organism pathway
Organism: Thermosipho melanesiensis (Prokaryotes > Bacteria > Thermotogota > Thermosipho)
Derived from the reference map by orthology, which does not show that the pathway is active here.

Reaction sequence 1
1. UMP <=> UDP. ATP + UMP <=> ADP + UDP (R00158, EC 2.7.4.22). Catalysed by uridylate kinase: Tmel_0482.
2. UDP <=> UTP. ATP + UDP <=> ADP + UTP (R00156, EC 2.7.4.6). Catalysed by nucleoside-diphosphate kinase: Tmel_0381.
3. UTP => CTP. ATP + UTP + Ammonia <=> ADP + Orthophosphate + CTP (R00571, EC 6.3.4.2). Catalysed by CTP synthase: Tmel_0784. Alternatively: ATP + UTP + L-Glutamine + H2O <=> ADP + Orthophosphate + CTP + L-Glutamate (R00573, EC 6.3.4.2). Catalysed by CTP synthase: Tmel_0784.
4. CTP <=> CDP. ATP + CDP <=> ADP + CTP (R00570, EC 2.7.4.6). Catalysed by nucleoside-diphosphate kinase: Tmel_0381.

Reaction sequence 2 (genes listed for only part of it)
1. L-Glutamine => Carbamoyl phosphate. Reaction R00575. No gene is listed for this step.
2. Carbamoyl phosphate => N-Carbamoyl-L-aspartate. Carbamoyl phosphate + L-Aspartate <=> Orthophosphate + N-Carbamoyl-L-aspartate (R01397, EC 2.1.3.2). Catalysed by aspartate carbamoyltransferase: Tmel_1193.
3. N-Carbamoyl-L-aspartate <=> (S)-Dihydroorotate. (S)-Dihydroorotate + H2O <=> N-Carbamoyl-L-aspartate (R01993, EC 3.5.2.3). Catalysed by dihydroorotase: Tmel_0265.
4. (S)-Dihydroorotate <=> Orotate. (S)-Dihydroorotate + Fumarate <=> Orotate + Succinate (R01867, EC 1.3.98.1). Catalysed by dihydroorotate dehydrogenase (fumarate): Tmel_0121. Alternatively: (S)-Dihydroorotate + NAD+ <=> Orotate + H+ + NADH (R01869, EC 1.3.1.14). Catalysed by dihydroorotate dehydrogenase electron transfer subunit: Tmel_0266; dihydroorotate dehydrogenase (NAD+) catalytic subunit: Tmel_0267.
5. Orotate + 5-Phospho-alpha-D-ribose 1-diphosphate <=> Orotidine 5'-phosphate. Orotidine 5'-phosphate + Diphosphate <=> Orotate + 5-Phospho-alpha-D-ribose 1-diphosphate (R01870, EC 2.4.2.10). Catalysed by orotate phosphoribosyltransferase: Tmel_0269.
6. Orotidine 5'-phosphate => UMP. Orotidine 5'-phosphate <=> UMP + CO2 (R00965, EC 4.1.1.23). Catalysed by orotidine-5'-phosphate decarboxylase: Tmel_0268.

Reaction sequence 3 (genes listed for only part of it)
1. UDP => dUDP. dUDP + Thioredoxin disulfide + H2O <=> Thioredoxin + UDP (R02018, EC 1.17.4.1). Catalysed by ribonucleoside-diphosphate reductase alpha chain: Tmel_0606.
2. dUDP <=> dUTP. ATP + dUDP <=> ADP + dUTP (R02331, EC 2.7.4.6). Catalysed by nucleoside-diphosphate kinase: Tmel_0381.
3. dUTP => dUMP. Reaction R02100. No gene is listed for this step.
4. dUMP => dTMP. 5,10-Methylenetetrahydrofolate + dUMP + NADPH + H+ <=> Tetrahydrofolate + dTMP + NADP+ (R06613, EC 2.1.1.148). Catalysed by thymidylate synthase (FAD): Tmel_1909.
5. dTMP => dTDP. ATP + dTMP <=> ADP + dTDP (R02094, EC 2.7.4.9). Catalysed by dTMP kinase: Tmel_0927.
6. dTDP <=> dTTP. ATP + dTDP <=> ADP + dTTP (R02093, EC 2.7.4.6). Catalysed by nucleoside-diphosphate kinase: Tmel_0381.

Reaction sequence 4
1. ADP => dADP. dADP + Thioredoxin disulfide + H2O <=> Thioredoxin + ADP (R02017, EC 1.17.4.1). Catalysed by ribonucleoside-diphosphate reductase alpha chain: Tmel_0606.
2. dADP => dATP. ATP + dADP <=> ADP + dATP (R01137, EC 2.7.4.6). Catalysed by nucleoside-diphosphate kinase: Tmel_0381.
3. New starting compound: GDP => dGDP. dGDP + Thioredoxin disulfide + H2O <=> GDP + Thioredoxin (R02019, EC 1.17.4.1). Catalysed by ribonucleoside-diphosphate reductase alpha chain: Tmel_0606.
4. dGDP => dGTP. ATP + dGDP <=> ADP + dGTP (R01857, EC 2.7.4.6). Catalysed by nucleoside-diphosphate kinase: Tmel_0381.
5. New starting compound: CDP => dCDP. dCDP + Thioredoxin disulfide + H2O <=> Thioredoxin + CDP (R02024, EC 1.17.4.1). Catalysed by ribonucleoside-diphosphate reductase alpha chain: Tmel_0606.
6. dCDP <=> dCTP. ATP + dCDP <=> ADP + dCTP (R02326, EC 2.7.4.6). Catalysed by nucleoside-diphosphate kinase: Tmel_0381.
7. New starting compound: UDP => dUDP. Reaction R02018 (Tmel_0606), as in step 1 of reaction sequence 3.
8. dUDP <=> dUTP. Reaction R02331 (Tmel_0381), as in step 2 of reaction sequence 3.

Further reactions
- 5,6-Dihydrouracil <=> 3-Ureidopropionate. 5,6-Dihydrouracil + H2O <=> 3-Ureidopropionate (R02269, EC 3.5.2.2). Catalysed by dihydropyrimidinase: Tmel_0119.
- (R)-5,6-Dihydrothymine <=> (R)-3-Ureidoisobutyrate. (R)-5,6-Dihydrothymine + H2O <=> (R)-3-Ureidoisobutyrate (R03055, EC 3.5.2.2). Catalysed by dihydropyrimidinase: Tmel_0119.
- Uracil => UMP. UMP + Diphosphate <=> Uracil + 5-Phospho-alpha-D-ribose 1-diphosphate (R00966, EC 2.4.2.9). Catalysed by uracil phosphoribosyltransferase: Tmel_1394; pyrimidine operon attenuation protein / uracil phosphoribosyltransferase: Tmel_1418.
- UMP => Uridine. UMP + H2O <=> Uridine + Orthophosphate (R00963, EC 3.1.3.5). Catalysed by 5'/3'-nucleotidase: Tmel_0836; 5'-nucleotidase / UDP-sugar diphosphatase: Tmel_0123.
- Uridine => UMP. ATP + Uridine <=> ADP + UMP (R00964, EC 2.7.1.48). Catalysed by uridine kinase: Tmel_1763, Tmel_1365.
- Uracil <=> Pseudouridine 5'-phosphate. Uracil + D-Ribose 5-phosphate <=> Pseudouridine 5'-phosphate + H2O (R01055, EC 4.2.1.70). Catalysed by pseudouridylate synthase: Tmel_1239.
- Uridine => UMP. UTP + Uridine <=> UDP + UMP (R00967). Catalysed by uridine kinase: Tmel_1763, Tmel_1365.
- Uridine => UMP. GTP + Uridine <=> GDP + UMP (R00968, EC 2.7.1.48). Catalysed by uridine kinase: Tmel_1763, Tmel_1365.
- Uridine => UMP. ITP + Uridine <=> IDP + UMP (R00970). Catalysed by uridine kinase: Tmel_1763, Tmel_1365.
- Uridine <=> Uracil. Uridine + Orthophosphate <=> Uracil + alpha-D-Ribose 1-phosphate (R01876, EC 2.4.2.2). Catalysed by pyrimidine-nucleoside phosphorylase: Tmel_1840.
- Uridine => UMP. dGTP + Uridine <=> dGDP + UMP (R01880). Catalysed by uridine kinase: Tmel_1763, Tmel_1365.
- Uridine => UMP. dTTP + Uridine <=> dTDP + UMP (R02097). Catalysed by uridine kinase: Tmel_1763, Tmel_1365.
- Uridine => UMP. dCTP + Uridine <=> dCDP + UMP (R02327). Catalysed by uridine kinase: Tmel_1763, Tmel_1365.
- Uridine => UMP. dUTP + Uridine <=> dUDP + UMP (R02332). Catalysed by uridine kinase: Tmel_1763, Tmel_1365.
- dUMP => dUDP. ATP + dUMP <=> ADP + dUDP (R02098, EC 2.7.4.9). Catalysed by dTMP kinase: Tmel_0927.
- dUMP => Deoxyuridine. dUMP + H2O <=> Deoxyuridine + Orthophosphate (R02102, EC 3.1.3.5). Catalysed by 5'/3'-nucleotidase: Tmel_0836; 5'-nucleotidase / UDP-sugar diphosphatase: Tmel_0123.
- Deoxyuridine => dUMP. ATP + Deoxyuridine <=> ADP + dUMP (R02099, EC 2.7.1.21). Catalysed by thymidine kinase: Tmel_1206.
- Deoxyuridine <=> Uracil. Deoxyuridine + Orthophosphate <=> Uracil + 2-Deoxy-D-ribose 1-phosphate (R02484, EC 2.4.2.2). Catalysed by pyrimidine-nucleoside phosphorylase: Tmel_1840.
- dTMP => Thymidine. dTMP + H2O <=> Thymidine + Orthophosphate (R01569, EC 3.1.3.5). Catalysed by 5'/3'-nucleotidase: Tmel_0836; 5'-nucleotidase / UDP-sugar diphosphatase: Tmel_0123.
- Thymidine => dTMP. ATP + Thymidine <=> ADP + dTMP (R01567, EC 2.7.1.21). Catalysed by thymidine kinase: Tmel_1206.
- Thymidine <=> Thymine + 2-Deoxy-D-ribose 1-phosphate. Thymidine + Orthophosphate <=> Thymine + 2-Deoxy-D-ribose 1-phosphate (R01570, EC 2.4.2.2). Catalysed by pyrimidine-nucleoside phosphorylase: Tmel_1840.
- dTTP => dTMP. dTTP + H2O <=> dTMP + Diphosphate (R11323, EC 3.6.1.9, 3.6.1.-). Catalysed by nucleoside triphosphate diphosphatase: Tmel_1518; nucleoside triphosphate pyrophosphatase: Tmel_0214.
- UTP => UMP. UTP + H2O <=> UMP + Diphosphate (R00662, EC 3.6.1.9, 3.6.1.-). Catalysed by nucleoside triphosphate diphosphatase: Tmel_1518; nucleoside triphosphate pyrophosphatase: Tmel_0214.
- UTP => dUTP. UTP + Formate <=> dUTP + CO2 + H2O (R11635, EC 1.1.98.6). Catalysed by ribonucleoside-triphosphate reductase (formate): Tmel_0604.
- CTP => CMP. CTP + H2O <=> CMP + Diphosphate (R00515, EC 3.6.1.9, 3.6.1.-). Catalysed by nucleoside triphosphate diphosphatase: Tmel_1518; nucleoside triphosphate pyrophosphatase: Tmel_0214.
- Cytosine <=> Cytidine. Cytidine + Orthophosphate <=> Cytosine + alpha-D-Ribose 1-phosphate (R02296, EC 2.4.2.2). Catalysed by pyrimidine-nucleoside phosphorylase: Tmel_1840.
- Cytidine => CMP. ATP + Cytidine <=> ADP + CMP (R00513, EC 2.7.1.48). Catalysed by uridine kinase: Tmel_1763, Tmel_1365.
- CMP => Cytidine. CMP + H2O <=> Cytidine + Orthophosphate (R00511, EC 3.1.3.5). Catalysed by 5'/3'-nucleotidase: Tmel_0836; 5'-nucleotidase / UDP-sugar diphosphatase: Tmel_0123.
- Cytidine => CMP. UTP + Cytidine <=> UDP + CMP (R00516). Catalysed by uridine kinase: Tmel_1763, Tmel_1365.
- CMP <=> CDP. ATP + CMP <=> ADP + CDP (R00512, EC 2.7.4.25). Catalysed by CMP/dCMP kinase: Tmel_1622.
- dCMP => dUMP. dCMP + H2O <=> dUMP + Ammonia (R01663, EC 3.5.4.12). Catalysed by dCMP deaminase: Tmel_1766.
- dCMP => Deoxycytidine. dCMP + H2O <=> Deoxycytidine + Orthophosphate (R01664, EC 3.1.3.5). Catalysed by 5'/3'-nucleotidase: Tmel_0836; 5'-nucleotidase / UDP-sugar diphosphatase: Tmel_0123.
- dCMP <=> dCDP. ATP + dCMP <=> ADP + dCDP (R01665, EC 2.7.4.25). Catalysed by CMP/dCMP kinase: Tmel_1622.
- 2'-Deoxy-5-hydroxymethylcytidine-5'-diphosphate => 2'-Deoxy-5-hydroxymethylcytidine-5'-triphosphate. 2'-Deoxy-5-hydroxymethylcytidine-5'-diphosphate + ATP <=> 2'-Deoxy-5-hydroxymethylcytidine-5'-triphosphate + ADP (R00139, EC 2.7.4.6). Catalysed by nucleoside-diphosphate kinase: Tmel_0381.
- Deoxycytidine => Deoxyuridine. Deoxycytidine + H2O <=> Deoxyuridine + Ammonia (R02485, EC 3.5.4.5). Catalysed by cytidine deaminase: Tmel_1508.
- Cytidine => CMP. GTP + Cytidine <=> GDP + CMP (R00517, EC 2.7.1.48). Catalysed by uridine kinase: Tmel_1763, Tmel_1365.
- Cytidine => CMP. dATP + Cytidine <=> dADP + CMP (R01548). Catalysed by uridine kinase: Tmel_1763, Tmel_1365.
- Cytidine => Uridine. Cytidine + H2O <=> Uridine + Ammonia (R01878, EC 3.5.4.5). Catalysed by cytidine deaminase: Tmel_1508.
- Cytidine => CMP. dGTP + Cytidine <=> dGDP + CMP (R02091). Catalysed by uridine kinase: Tmel_1763, Tmel_1365.
- Cytidine => CMP. dCTP + Cytidine <=> dCDP + CMP (R02371). Catalysed by uridine kinase: Tmel_1763, Tmel_1365.
- Cytidine => CMP. dUTP + Cytidine <=> dUDP + CMP (R02372). Catalysed by uridine kinase: Tmel_1763, Tmel_1365.
- CTP => dCTP. CTP + Formate <=> dCTP + CO2 + H2O (R11636, EC 1.1.98.6). Catalysed by ribonucleoside-triphosphate reductase (formate): Tmel_0604.
- 2',3'-Cyclic UMP => 3'-UMP. 2',3'-Cyclic UMP + H2O <=> 3'-UMP (R03538, EC 3.1.4.16). Catalysed by 2',3'-cyclic-nucleotide 2'-phosphodiesterase / 3'-nucleotidase: Tmel_1207.
- 3'-UMP => Uridine. 3'-UMP + H2O <=> Uridine + Orthophosphate (R01877, EC 3.1.3.6). Catalysed by 2',3'-cyclic-nucleotide 2'-phosphodiesterase / 3'-nucleotidase: Tmel_1207; 5'/3'-nucleotidase: Tmel_0836.
- 2',3'-Cyclic CMP => 3'-CMP. 2',3'-Cyclic CMP + H2O <=> 3'-CMP (R03929, EC 3.1.4.16). Catalysed by 2',3'-cyclic-nucleotide 2'-phosphodiesterase / 3'-nucleotidase: Tmel_1207.
- 3'-CMP => Cytidine. 3'-CMP + H2O <=> Cytidine + Orthophosphate (R02370, EC 3.1.3.6). Catalysed by 2',3'-cyclic-nucleotide 2'-phosphodiesterase / 3'-nucleotidase: Tmel_1207; 5'/3'-nucleotidase: Tmel_0836.

This pathway is Pyrimidine metabolism - Thermosipho melanesiensis.
KEGG pathway tme00240
Class: Metabolism > Nucleotide metabolism

Modules complete in this genome
- Pyrimidine ribonucleotide biosynthesis, UMP => UDP/UTP,CDP/CTP (M00052)
